A KEGG organism pathway
Organism: Castor canadensis (American beaver) (Eukaryotes > Animals > Mammals > Rodents)
Projected from a reference pathway through KEGG orthologs, so not all of it need apply to this organism.

Reaction sequence 1:
1. Choline => Choline phosphate. ATP + Choline <=> ADP + Choline phosphate (R01021, EC 2.7.1.32). Catalysed by choline/ethanolamine kinase: Chka (109692078), Chkb (109697459).
2. Choline phosphate => CDP-choline. CTP + Choline phosphate <=> Diphosphate + CDP-choline (R01890, EC 2.7.7.15). Catalysed by choline-phosphate cytidylyltransferase: Pcyt1a (109694511), Pcyt1b (109697139).
3. CDP-choline => Phosphatidylcholine. CDP-choline + 1,2-Diacyl-sn-glycerol <=> CMP + Phosphatidylcholine (R01321, EC 2.7.8.2). Catalysed by diacylglycerol cholinephosphotransferase: Chpt1 (109690293); choline/ethanolamine phosphotransferase: Cept1 (109699595).

Reaction sequence 2:
1. Phosphatidylethanolamine => Phosphatidyl-N-methylethanolamine. S-Adenosyl-L-methionine + Phosphatidylethanolamine <=> S-Adenosyl-L-homocysteine + Phosphatidyl-N-methylethanolamine (R02056, EC 2.1.1.17). Catalysed by phosphatidylethanolamine/phosphatidyl-N-methylethanolamine N-methyltransferase: Pemt (109696976).
2. Phosphatidyl-N-methylethanolamine => Phosphatidyl-N-dimethylethanolamine. S-Adenosyl-L-methionine + Phosphatidyl-N-methylethanolamine <=> S-Adenosyl-L-homocysteine + Phosphatidyl-N-dimethylethanolamine (R03424, EC 2.1.1.71). Catalysed by phosphatidylethanolamine/phosphatidyl-N-methylethanolamine N-methyltransferase: Pemt.
3. Phosphatidyl-N-dimethylethanolamine => Phosphatidylcholine. S-Adenosyl-L-methionine + Phosphatidyl-N-dimethylethanolamine <=> S-Adenosyl-L-homocysteine + Phosphatidylcholine (R01320, EC 2.1.1.71). Catalysed by phosphatidylethanolamine/phosphatidyl-N-methylethanolamine N-methyltransferase: Pemt.

Reaction sequence 3:
1. Ethanolamine => Ethanolamine phosphate. ATP + Ethanolamine <=> ADP + Ethanolamine phosphate (R01468, EC 2.7.1.82). Catalysed by ethanolamine kinase: Etnk2 (109698785), Etnk1 (109699188); choline/ethanolamine kinase: Chka, Chkb.
2. Ethanolamine phosphate => CDP-ethanolamine. CTP + Ethanolamine phosphate <=> Diphosphate + CDP-ethanolamine (R02038, EC 2.7.7.14). Catalysed by ethanolamine-phosphate cytidylyltransferase: Pcyt2 (109702709).
3. CDP-ethanolamine => Phosphatidylethanolamine. CDP-ethanolamine + 1,2-Diacyl-sn-glycerol <=> CMP + Phosphatidylethanolamine (R02057, EC 2.7.8.1). Catalysed by ethanolaminephosphotransferase: Selenoi (109699093); choline/ethanolamine phosphotransferase: Cept1.

Reaction sequence 4 (genes listed for only part of it):
1. Phosphatidate => CDP-diacylglycerol. CTP + Phosphatidate <=> Diphosphate + CDP-diacylglycerol (R01799, EC 2.7.7.41). Catalysed by phosphatidate cytidylyltransferase: Cds1 (109690803), Cds2 (109695680).
2. CDP-diacylglycerol => Phosphatidylserine. Reaction R01800. No gene is listed for this step.
3. Phosphatidylserine => Phosphatidylethanolamine. Phosphatidylserine <=> Phosphatidylethanolamine + CO2 (R02055, EC 4.1.1.65). Catalysed by phosphatidylserine decarboxylase: Pisd (109696908).

Further reactions:
* Choline => Acetylcholine. Acetyl-CoA + Choline <=> CoA + Acetylcholine (R01023, EC 2.3.1.6). Catalysed by choline O-acetyltransferase: Chat (109683982).
* Acetylcholine => Choline. Acetylcholine + H2O <=> Choline + Acetate (R01026, EC 3.1.1.7). Catalysed by acetylcholinesterase: Ache (109698103).
* Choline phosphate => Choline. Choline phosphate + H2O <=> Choline + Orthophosphate (R06871, EC 3.1.3.75). Catalysed by phosphoethanolamine/phosphocholine phosphatase: Phospho1 (109691393).
* Phosphatidylcholine => Phosphatidate. Phosphatidylcholine + H2O <=> Phosphatidate + Choline (R01310, EC 3.1.4.4). Catalysed by phospholipase D1/2: Pld2 (109684749), Pld1 (109694743); phospholipase D3/4: Pld3 (109688538), Pld4 (109691819).
* Phosphatidate => 1,2-Diacyl-sn-glycerol. Phosphatidate + H2O <=> 1,2-Diacyl-sn-glycerol + Orthophosphate (R02239, EC 3.1.3.4). Catalysed by phospholipid phosphatase: 109678789, Plpp2 (109686126), Plpp3 (109687259), Plpp1 (109691754); phosphatidate phosphatase LPIN: Lpin2 (109686414), Lpin1 (109701171), Lpin3 (109701678); diacylglycerol diphosphate phosphatase / phosphatidate phosphatase: Plpp4 (109676301), Plpp5 (109688941), 109700628.
* 1,2-Diacyl-sn-glycerol => Phosphatidate. ATP + 1,2-Diacyl-sn-glycerol <=> ADP + Phosphatidate (R02240, EC 2.7.1.107). Catalysed by diacylglycerol kinase (ATP): Dgkk (109675375), Dgkb (109676237), Dgkg (109690101), Dgkz (109692006), Dgkq (109693857), Dgkd (109695981), Dgke (109696714), Dgka (109698574), Dgkh (109700345).
* Phosphatidylcholine => 1-Acyl-sn-glycero-3-phosphocholine. Phosphatidylcholine + H2O <=> 1-Acyl-sn-glycero-3-phosphocholine + Fatty acid (R01315, EC 3.1.1.4). Catalysed by secretory phospholipase A2: Pla2g2e (109679891), Pla2g12b (109688241), Pla2g10 (109693622), Pla2g12a (109694927), Pla2g1b (109696153), Pla2g3 (109696905), Pla2g2d (109698871), Pla2g5 (109698872), Pla2g2f (109698873), Pla2g2a (109698874), 109698876, Pla2g2c (109698878); phospholipase B1, membrane-associated: Plb1 (109679883); cytosolic phospholipase A2: Pla2g4d (109678488), Pla2g4f (109682660), Pla2g4a (109685136), Pla2g4e (109693126), 109697572, 109697577, 109697580, 109697581; calcium-independent phospholipase A2: Pla2g6 (109692765); HRAS-like suppressor 3: 109683265, 109683273, 109683274.
* 1-Acyl-sn-glycero-3-phosphocholine => Phosphatidylcholine. Acyl-CoA + 1-Acyl-sn-glycero-3-phosphocholine <=> CoA + Phosphatidylcholine (R01318, EC 2.3.1.23). Catalysed by lysophosphatidylcholine acyltransferase / lyso-PAF acetyltransferase: Lpcat1 (109678676), Lpcat2 (109690724), Lpcat1 (109698670); lysophospholipid acyltransferase: Lpcat4 (109689425); lysophospholipid acyltransferase 5: Lpcat3 (109682815).
* Phosphatidylcholine => 2-Acyl-sn-glycero-3-phosphocholine. Phosphatidylcholine + H2O <=> 2-Acyl-sn-glycero-3-phosphocholine + Fatty acid (R01316, EC 3.1.1.32). Catalysed by HRAS-like suppressor 3: 109683265, 109683273, 109683274.
* Phosphatidylcholine => 1-Acyl-sn-glycero-3-phosphocholine. Phosphatidylcholine + Sterol <=> 1-Acyl-sn-glycero-3-phosphocholine + Steryl ester (R02114, EC 2.3.1.43). Catalysed by lecithin-cholesterol acyltransferase: Lcat (109691255).
* 1-Acyl-sn-glycero-3-phosphocholine => sn-Glycero-3-phosphocholine. 1-Acyl-sn-glycero-3-phosphocholine + H2O <=> sn-Glycero-3-phosphocholine + Fatty acid (R02746, EC 3.1.1.5). Catalysed by lysophospholipase I: Lypla1 (109695470); lysophospholipase III: Pla2g15 (109697456); phospholipase B1, membrane-associated: Plb1; lysophospholipid hydrolase: Pnpla7 (109687382), Pnpla6 (109694005).
* sn-Glycero-3-phosphocholine => sn-Glycerol 3-phosphate + Choline. sn-Glycero-3-phosphocholine + H2O <=> Choline + sn-Glycerol 3-phosphate (R01030, EC 3.1.4.2). Catalysed by glycerophosphocholine phosphodiesterase GPCPD1: Gpcpd1 (109695566); glycerophosphocholine phosphodiesterase: Gdpd5 (109680783).
* sn-Glycerol 3-phosphate <=> Glycerone phosphate. sn-Glycerol 3-phosphate + NAD+ <=> Glycerone phosphate + NADH + H+ (R00842, EC 1.1.1.8). Catalysed by glycerol-3-phosphate dehydrogenase (NAD+): Gpd1 (109695417), Gpd1l (109699959).
* Glycerone phosphate => Acylglycerone phosphate. Acyl-CoA + Glycerone phosphate <=> CoA + Acylglycerone phosphate (R01013, EC 2.3.1.42). Catalysed by glyceronephosphate O-acyltransferase: Gnpat (109694600).
* 1-Acyl-sn-glycerol 3-phosphate => Phosphatidate. Phosphatidate + CoA <=> 1-Acyl-sn-glycerol 3-phosphate + Acyl-CoA (R02241, EC 2.3.1.51). Catalysed by lysophosphatidate acyltransferase: Agpat1 (109690408), Agpat2 (109698980); lysocardiolipin and lysophospholipid acyltransferase: Lclat1 (109693644); lysophospholipid acyltransferase 1/2: Mboat2 (109679555), Mboat1 (109683470); lysophosphatidic acid acyltransferase / lysophosphatidylinositol acyltransferase: Agpat3 (109676207), Agpat4 (109689817); lysophosphatidiate acyltransferase: 109689166, Agpat5 (109689167).
* sn-Glycerol 3-phosphate <=> Glycerone phosphate. sn-Glycerol 3-phosphate + FAD <=> Glycerone phosphate + FADH2 (R00848, EC 1.1.5.3). Catalysed by glycerol-3-phosphate dehydrogenase: Gpd2 (109700730).
* sn-Glycerol 3-phosphate => 1-Acyl-sn-glycerol 3-phosphate. sn-Glycerol 3-phosphate + Acyl-CoA <=> 1-Acyl-sn-glycerol 3-phosphate + CoA (R00851, EC 2.3.1.15). Catalysed by glycerol-3-phosphate O-acyltransferase 1/2: Gpat2 (109700090), Gpam (109700150); glycerol-3-phosphate O-acyltransferase 3/4: Gpat3 (109683310), Gpat4 (109696804).
* CDP-glycerol => sn-Glycerol 3-phosphate. CDP-glycerol + H2O <=> CMP + sn-Glycerol 3-phosphate (R00855, EC 3.6.1.16). Catalysed by manganese-dependent ADP-ribose/CDP-alcohol diphosphatase: Adprm (109697084).
* Phosphatidylcholine => Phosphatidylserine. Phosphatidylcholine + L-Serine <=> Phosphatidylserine + Choline (R07377). Catalysed by phosphatidylserine synthase 1: Ptdss1 (109691935).
* Phosphatidylserine => 2-Acyl-sn-glycero-3-phosphoserine. Phosphatidylserine + H2O <=> 2-Acyl-sn-glycero-3-phosphoserine + Fatty acid (R04034, EC 3.1.1.111, 3.1.1.32). Catalysed by phosphatidylserine sn-1 acylhydrolase: Pla1a (109694535); HRAS-like suppressor 3: 109683265, 109683273, 109683274.
* 2-Acyl-sn-glycero-3-phosphocholine => sn-Glycero-3-phosphocholine. 2-Acyl-sn-glycero-3-phosphocholine + H2O <=> sn-Glycero-3-phosphocholine + Fatty acid (R02747, EC 3.1.1.5). Catalysed by lysophospholipase II: Lypla2 (109680553); phospholipase B1, membrane-associated: Plb1; lysophospholipid hydrolase: Pnpla7, Pnpla6.
* Phosphatidylethanolamine => Phosphatidate. Phosphatidylethanolamine + H2O <=> Ethanolamine + Phosphatidate (R02051, EC 3.1.4.4). Catalysed by phospholipase D1/2: Pld2, Pld1; phospholipase D3/4: Pld3, Pld4.
* Phosphatidylethanolamine => Ethanolamine phosphate + 1,2-Diacyl-sn-glycerol. Phosphatidylethanolamine + H2O <=> 1,2-Diacyl-sn-glycerol + Ethanolamine phosphate (R02052, EC 3.1.4.62). Catalysed by sphingomyelin synthase / ceramide phosphoethanolamine synthase / phosphatidylethanolamine phospholipase C: Sgms1 (109681828), Sgms2 (109684300); ceramide phosphoethanolamine synthase / phosphatidylethanolamine phospholipase C: Samd8 (109693641).
* Ethanolamine phosphate => Acetaldehyde. Ethanolamine phosphate + H2O <=> Acetaldehyde + Ammonia + Orthophosphate (R00748, EC 4.2.3.2). Catalysed by ethanolamine-phosphate phospho-lyase: Etnppl (109679845).
* Ethanolamine phosphate => Ethanolamine. Ethanolamine phosphate + H2O <=> Ethanolamine + Orthophosphate (R06870, EC 3.1.3.75). Catalysed by phosphoethanolamine/phosphocholine phosphatase: Phospho1.
* Phosphatidylethanolamine => 1-Acyl-sn-glycero-3-phosphoethanolamine. Phosphatidylethanolamine + H2O <=> 1-Acyl-sn-glycero-3-phosphoethanolamine + Fatty acid (R02053, EC 3.1.1.4). Catalysed by secretory phospholipase A2: Pla2g2e, Pla2g12b, Pla2g10, Pla2g12a, Pla2g1b, Pla2g3, Pla2g2d, Pla2g5, Pla2g2f, Pla2g2a, 109698876, Pla2g2c; phospholipase B1, membrane-associated: Plb1; cytosolic phospholipase A2: Pla2g4d, Pla2g4f, Pla2g4a, Pla2g4e, 109697572, 109697577, 109697580, 109697581; calcium-independent phospholipase A2: Pla2g6; HRAS-like suppressor 3: 109683265, 109683273, 109683274.
* 1-Acyl-sn-glycero-3-phosphoethanolamine => sn-Glycero-3-phosphoethanolamine. 1-Acyl-sn-glycero-3-phosphoethanolamine + H2O <=> Fatty acid + sn-Glycero-3-phosphoethanolamine (R03416, EC 3.1.1.5). Catalysed by lysophospholipase I: Lypla1; phospholipase B1, membrane-associated: Plb1; lysophospholipid hydrolase: Pnpla7, Pnpla6.
* sn-Glycero-3-phosphoethanolamine => Ethanolamine + sn-Glycerol 3-phosphate. sn-Glycero-3-phosphoethanolamine + H2O <=> Ethanolamine + sn-Glycerol 3-phosphate (R01470, EC 3.1.4.2). Catalysed by glycerophosphocholine phosphodiesterase GPCPD1: Gpcpd1; glycerophosphocholine phosphodiesterase: Gdpd5.
* 1-Acyl-sn-glycero-3-phosphoethanolamine => Phosphatidylethanolamine. Phosphatidylethanolamine + CoA <=> 1-Acyl-sn-glycero-3-phosphoethanolamine + Acyl-CoA (R04480, EC 2.3.1.23). Catalysed by lysophospholipid acyltransferase: Lpcat4; lysophospholipid acyltransferase 5: Lpcat3; lysophospholipid acyltransferase 1/2: Mboat2, Mboat1.
* Phosphatidylethanolamine => 2-Acyl-sn-glycero-3-phosphoethanolamine. Phosphatidylethanolamine + H2O <=> 2-Acyl-sn-glycero-3-phosphoethanolamine + Fatty acid (R02054, EC 3.1.1.32). Catalysed by HRAS-like suppressor 3: 109683265, 109683273, 109683274.
* 2-Acyl-sn-glycero-3-phosphoethanolamine => sn-Glycero-3-phosphoethanolamine. 2-Acyl-sn-glycero-3-phosphoethanolamine + H2O <=> Fatty acid + sn-Glycero-3-phosphoethanolamine (R03417, EC 3.1.1.5). Catalysed by lysophospholipase II: Lypla2; phospholipase B1, membrane-associated: Plb1; lysophospholipid hydrolase: Pnpla7, Pnpla6.
* Phosphatidylethanolamine => Phosphatidylserine. Phosphatidylethanolamine + L-Serine <=> Phosphatidylserine + Ethanolamine (R07376, EC 2.7.8.29). Catalysed by phosphatidylserine synthase 2: Ptdss2 (109698239).
* CDP-diacylglycerol => Phosphatidylglycerophosphate. CDP-diacylglycerol + sn-Glycerol 3-phosphate <=> CMP + Phosphatidylglycerophosphate (R01801, EC 2.7.8.5). Catalysed by CDP-diacylglycerol---glycerol-3-phosphate 3-phosphatidyltransferase: Pgs1 (109683146).
* CDP-diacylglycerol + Phosphatidylglycerol => Cardiolipin. Phosphatidylglycerol + CDP-diacylglycerol <=> Cardiolipin + CMP (R02030, EC 2.7.8.41). Catalysed by cardiolipin synthase (CMP-forming): Crls1 (109688469).
* Monolysocardiolipin => Cardiolipin. Acyl-CoA + Monolysocardiolipin <=> CoA + Cardiolipin (R09037, EC 2.3.1.-). Catalysed by monolysocardiolipin acyltransferase: Tafazzin (109700130); lysocardiolipin and lysophospholipid acyltransferase: Lclat1.
* CDP-diacylglycerol => 1-Phosphatidyl-D-myo-inositol. CDP-diacylglycerol + myo-Inositol <=> CMP + 1-Phosphatidyl-D-myo-inositol (R01802, EC 2.7.8.11). Catalysed by CDP-diacylglycerol--inositol 3-phosphatidyltransferase: Cdipt (109682578).
* 1-Acylglycerophosphoinositol => 1-Phosphatidyl-D-myo-inositol. Acyl-CoA + 1-Acylglycerophosphoinositol <=> CoA + 1-Phosphatidyl-D-myo-inositol (R09034, EC 2.3.1.-). Catalysed by lysocardiolipin and lysophospholipid acyltransferase: Lclat1; lysophospholipid acyltransferase 7: Mboat7 (109684003); lysophosphatidic acid acyltransferase / lysophosphatidylinositol acyltransferase: Agpat3, Agpat4.
* 1-Acyl-sn-glycero-3-phosphoserine => Phosphatidylserine. Acyl-CoA + 1-Acyl-sn-glycero-3-phosphoserine <=> CoA + Phosphatidylserine (R09035, EC 2.3.1.-). Catalysed by lysophospholipid acyltransferase: Lpcat4; lysophospholipid acyltransferase 5: Lpcat3; lysophospholipid acyltransferase 1/2: Mboat2, Mboat1.
* 1-Acyl-sn-glycero-3-phosphoglycerol => Phosphatidylglycerol. Acyl-CoA + 1-Acyl-sn-glycero-3-phosphoglycerol <=> CoA + Phosphatidylglycerol (R09036, EC 2.3.1.-). Catalysed by lysophosphatidylcholine acyltransferase / lyso-PAF acetyltransferase: Lpcat1, Lpcat2; lysophospholipid acyltransferase: Lpcat4; lysocardiolipin and lysophospholipid acyltransferase: Lclat1; lysophosphatidylglycerol acyltransferase 1: Lpgat1 (109692313).

Name of this pathway: Glycerophospholipid metabolism - Castor canadensis (American beaver)
KEGG pathway ccan00564
Class: Metabolism > Lipid metabolism

Modules complete in this genome:
* Phosphatidylcholine (PC) biosynthesis, choline => PC (M00090)
* Phosphatidylcholine (PC) biosynthesis, PE => PC (M00091)
* Phosphatidylethanolamine (PE) biosynthesis, ethanolamine => PE (M00092)
